A KEGG organism pathway
Organism: Staphylococcus condimenti (Prokaryotes > Bacteria > Bacilli > Staphylococcus)
Projected from a reference pathway through KEGG orthologs, so not all of it need apply to this organism.

[Reactions]
(S)-3-Hydroxyhexadecanoyl-CoA <=> 3-Oxopalmitoyl-CoA. (S)-3-Hydroxyhexadecanoyl-CoA + NAD+ <=> 3-Oxopalmitoyl-CoA + NADH + H+ (R04737, EC 1.1.1.35). Catalysed by 3-hydroxyacyl-CoA dehydrogenase: A4G25_08180.
3-Oxopalmitoyl-CoA <=> Tetradecanoyl-CoA + Acetyl-CoA. Tetradecanoyl-CoA + Acetyl-CoA <=> CoA + 3-Oxopalmitoyl-CoA (R03991, EC 2.3.1.16). Catalysed by acetyl-CoA acyltransferase: A4G25_08175.
(S)-3-Hydroxytetradecanoyl-CoA <=> 3-Oxotetradecanoyl-CoA. (S)-3-Hydroxytetradecanoyl-CoA + NAD+ <=> 3-Oxotetradecanoyl-CoA + NADH (R04739, EC 1.1.1.35). Catalysed by 3-hydroxyacyl-CoA dehydrogenase: A4G25_08180.
3-Oxotetradecanoyl-CoA <=> Lauroyl-CoA + Acetyl-CoA. Lauroyl-CoA + Acetyl-CoA <=> CoA + 3-Oxotetradecanoyl-CoA (R03858, EC 2.3.1.16). Catalysed by acetyl-CoA acyltransferase: A4G25_08175.
(S)-3-Hydroxydodecanoyl-CoA <=> 3-Oxododecanoyl-CoA. (S)-3-Hydroxydodecanoyl-CoA + NAD+ <=> 3-Oxododecanoyl-CoA + NADH + H+ (R04741, EC 1.1.1.35). Catalysed by 3-hydroxyacyl-CoA dehydrogenase: A4G25_08180.
3-Oxododecanoyl-CoA <=> Decanoyl-CoA + Acetyl-CoA. Decanoyl-CoA + Acetyl-CoA <=> CoA + 3-Oxododecanoyl-CoA (R04742, EC 2.3.1.16). Catalysed by acetyl-CoA acyltransferase: A4G25_08175.
(S)-Hydroxydecanoyl-CoA <=> 3-Oxodecanoyl-CoA. (S)-Hydroxydecanoyl-CoA + NAD+ <=> 3-Oxodecanoyl-CoA + NADH + H+ (R04743, EC 1.1.1.35). Catalysed by 3-hydroxyacyl-CoA dehydrogenase: A4G25_08180.
3-Oxodecanoyl-CoA <=> Octanoyl-CoA + Acetyl-CoA. Octanoyl-CoA + Acetyl-CoA <=> CoA + 3-Oxodecanoyl-CoA (R03778, EC 2.3.1.16). Catalysed by acetyl-CoA acyltransferase: A4G25_08175.
(S)-3-Hydroxyoctanoyl-CoA <=> 3-Oxooctanoyl-CoA. (S)-3-Hydroxyoctanoyl-CoA + NAD+ <=> 3-Oxooctanoyl-CoA + NADH + H+ (R04745, EC 1.1.1.35). Catalysed by 3-hydroxyacyl-CoA dehydrogenase: A4G25_08180.
3-Oxooctanoyl-CoA <=> Hexanoyl-CoA + Acetyl-CoA. Hexanoyl-CoA + Acetyl-CoA <=> CoA + 3-Oxooctanoyl-CoA (R04747, EC 2.3.1.16). Catalysed by acetyl-CoA acyltransferase: A4G25_08175.
(S)-Hydroxyhexanoyl-CoA <=> 3-Oxohexanoyl-CoA. (S)-Hydroxyhexanoyl-CoA + NAD+ <=> 3-Oxohexanoyl-CoA + NADH + H+ (R04748, EC 1.1.1.35). Catalysed by 3-hydroxyacyl-CoA dehydrogenase: A4G25_08180.
3-Oxohexanoyl-CoA <=> Butanoyl-CoA + Acetyl-CoA. Acetyl-CoA + Butanoyl-CoA <=> CoA + 3-Oxohexanoyl-CoA (R01177, EC 2.3.1.16, 2.3.1.9). Catalysed by acetyl-CoA C-acetyltransferase: A4G25_10715; acetyl-CoA acyltransferase: A4G25_08175.
(S)-3-Hydroxybutanoyl-CoA <=> Acetoacetyl-CoA. (S)-3-Hydroxybutanoyl-CoA + NAD+ <=> Acetoacetyl-CoA + NADH + H+ (R01975, EC 1.1.1.35). Catalysed by 3-hydroxyacyl-CoA dehydrogenase: A4G25_08180.
Acetoacetyl-CoA <=> Acetyl-CoA. 2 Acetyl-CoA <=> CoA + Acetoacetyl-CoA (R00238, EC 2.3.1.16, 2.3.1.9). Catalysed by acetyl-CoA C-acetyltransferase: A4G25_10715; acetyl-CoA acyltransferase: A4G25_08175.
Hexadecanoic acid <=> Palmitoyl-CoA. ATP + Hexadecanoic acid + CoA <=> AMP + Palmitoyl-CoA + Diphosphate (R01280, EC 6.2.1.3). Catalysed by long-chain-fatty-acid---CoA ligase: A4G25_08190, A4G25_09770.
Glutaryl-CoA => Crotonoyl-CoA. Glutaryl-CoA + FAD <=> FADH2 + Crotonoyl-CoA + CO2 (R02487, EC 1.3.8.6). Catalysed by glutaryl-CoA dehydrogenase: A4G25_08185.
Primary alcohol <=> Aldehyde. Primary alcohol + NAD+ <=> Aldehyde + NADH + H+ (R00623, EC 1.1.1.1). Catalysed by alcohol dehydrogenase, propanol-preferring: adhP (A4G25_08465).
Aldehyde <=> Fatty acid. Aldehyde + NAD+ + H2O <=> Fatty acid + NADH + H+ (R00631, EC 1.2.1.3). Catalysed by aldehyde dehydrogenase (NAD+): A4G25_12040, A4G25_09700, A4G25_09705.

[Compounds on the reference map, across all species]
CoA; Acetyl-CoA; Aldehyde; Butanoyl-CoA; Palmitoyl-CoA; Fatty acid; Primary alcohol; Acyl-carrier protein; Hexadecanoic acid; Acetoacetyl-CoA; Reduced rubredoxin; Oxidized rubredoxin; Glutarate; Hexadecanal; Glutaryl-CoA; Long-chain fatty acid; 1-Hexadecanol; Crotonoyl-CoA; (S)-3-Hydroxybutanoyl-CoA; Alkane; Lauroyl-CoA; Octanoyl-CoA; Tetradecanoyl-CoA; L-Palmitoylcarnitine; 2-trans-Dodecenoyl-CoA; omega-Hydroxy fatty acid; (R)-3-Hydroxybutanoyl-CoA; alpha-Hydroxy fatty acid; (S)-3-Hydroxyhexadecanoyl-CoA; 3-Oxopalmitoyl-CoA; (S)-3-Hydroxytetradecanoyl-CoA; 3-Oxotetradecanoyl-CoA; (S)-3-Hydroxydodecanoyl-CoA; 3-Oxododecanoyl-CoA; (S)-Hydroxydecanoyl-CoA; 3-Oxodecanoyl-CoA; (S)-3-Hydroxyoctanoyl-CoA; 3-Oxooctanoyl-CoA; (S)-Hydroxyhexanoyl-CoA; 3-Oxohexanoyl-CoA; Hexanoyl-CoA; trans-Hex-2-enoyl-CoA; trans-Hexadec-2-enoyl-CoA; trans-Tetradec-2-enoyl-CoA; Decanoyl-CoA; trans-Dec-2-enoyl-CoA; trans-Oct-2-enoyl-CoA; trans,cis-Lauro-2,6-dienoyl-CoA; cis,cis-3,6-Dodecadienoyl-CoA; Long-chain acyl-[acyl-carrier protein]

The pathway described above: Fatty acid degradation - Staphylococcus condimenti
KEGG pathway scv00071
Class: Metabolism > Lipid metabolism

[Modules complete in this genome]
beta-Oxidation, acyl-CoA synthesis (M00086)

[Related pathways]
Citrate cycle (TCA cycle); Fatty acid biosynthesis; Glycerolipid metabolism; Glyoxylate and dicarboxylate metabolism; Butanoate metabolism
